# Protein homeostasis > ubiquitin-proteasome system > ubiquitin-fold protein conjugation > Cullin-based ubiquitylation complexes > SKP1-CUL1-FBX (SCF) E3 ubiquitin ligase complexes > F-BOX substrate adaptor activities > substrate adaptor (RAE-like)

Organism: Cardamine hirsuta
Source: MapMan bin assignment (PLAZA 5.0)

Genes assigned to this bin (2):
- CARHR186520
- CARHR212080

Identifier: 19.2.2.8.1.4.4
Parent bin: Protein homeostasis > ubiquitin-proteasome system > ubiquitin-fold protein conjugation > Cullin-based ubiquitylation complexes > SKP1-CUL1-FBX (SCF) E3 ubiquitin ligase complexes > F-BOX substrate adaptor activities
